MapMan bin: Coenzyme metabolism > tetrapyrrol biosynthesis > protoporphyrin IX formation > coproporphyrinogen III oxidase activities > oxygen-dependent coproporphyrinogen III oxidase (HemF)
Species: Erigeron canadensis
Database: MapMan bin assignment (PLAZA 5.0)
Identifier: 7.12.4.2.1
Parent bin: Coenzyme metabolism > tetrapyrrol biosynthesis > protoporphyrin IX formation > coproporphyrinogen III oxidase activities

Genes assigned to this bin (1):
- ECA240G1954
